Organism: Neisseria zalophi. Proteins placed by automatic annotation (unreviewed entries).

Sub-pathway: spermidine from putrescine
Step 1 of 1: spermidine synthase (EC 2.5.1.16). Genes: speE (D0T92_06570, A0A5J6PZX3)
  S-adenosyl 3-(methylsulfanyl)propylamine + putrescine = S-methyl-5'-thioadenosine + spermidine + H(+) [RHEA:12721]

Pathway: spermidine biosynthesis (amine and polyamine biosynthesis) in Neisseria zalophi.
